Arginine biosynthesis - Homoserinibacter sp. YIM 151385
KEGG pathway hom00220
Organism: Homoserinibacter sp. YIM 151385 (Prokaryotes > Bacteria > Actinomycetota > Homoserinibacter)
Projected from a reference pathway through KEGG orthologs, so not all of it need apply to this organism.
Class: Metabolism > Amino acid metabolism

Ornithine-ammonia cycle (module M00978, complete in this genome):
1. Ammonia => L-Glutamine. ATP + L-Glutamate + Ammonia <=> ADP + Orthophosphate + L-Glutamine (R00253, EC 6.3.1.2). Catalysed by glutamine synthetase: OF852_13085, glnA (OF852_02495), glnA (OF852_02530).
2. L-Glutamine => Carbamoyl phosphate. 2 ATP + L-Glutamine + HCO3- + H2O <=> 2 ADP + Orthophosphate + L-Glutamate + Carbamoyl phosphate (R00575, EC 6.3.5.5). Catalysed by carbamoyl-phosphate synthase large subunit: carB (OF852_03440); carbamoyl-phosphate synthase small subunit: carA (OF852_03445).
3. Carbamoyl phosphate => L-Citrulline. Carbamoyl phosphate + L-Ornithine <=> Orthophosphate + L-Citrulline (R01398, EC 2.1.3.3). Catalysed by ornithine carbamoyltransferase: argF (OF852_04605).
4. L-Citrulline => N-(L-Arginino)succinate. ATP + L-Citrulline + L-Aspartate <=> AMP + Diphosphate + N-(L-Arginino)succinate (R01954, EC 6.3.4.5). Catalysed by argininosuccinate synthase: argG (OF852_12205).
5. N-(L-Arginino)succinate => L-Arginine. N-(L-Arginino)succinate <=> Fumarate + L-Arginine (R01086, EC 4.3.2.1). Catalysed by argininosuccinate lyase: argH (OF852_04595).
6. L-Arginine => CO2 + Ammonia. L-Arginine + 2 H2O <=> L-Ornithine + CO2 + 2 Ammonia (R13308, EC 3.5.3.27). Catalysed by arginine dihydrolase: OF852_09505.

Ornithine biosynthesis, glutamate => ornithine (module M00028, complete in this genome):
1. L-Glutamate => N-Acetyl-L-glutamate. Acetyl-CoA + L-Glutamate <=> CoA + N-Acetyl-L-glutamate (R00259, EC 2.3.1.1). Catalysed by amino-acid N-acetyltransferase: OF852_11705; glutamate N-acetyltransferase / amino-acid N-acetyltransferase: argJ (OF852_04620).
2. N-Acetyl-L-glutamate => N-Acetyl-L-glutamate 5-phosphate. ATP + N-Acetyl-L-glutamate <=> ADP + N-Acetyl-L-glutamate 5-phosphate (R02649, EC 2.7.2.8). Catalysed by acetylglutamate kinase: argB (OF852_04615).
3. N-Acetyl-L-glutamate 5-phosphate => N-Acetyl-L-glutamate 5-semialdehyde. N-Acetyl-L-glutamate 5-semialdehyde + Orthophosphate + NADP+ <=> N-Acetyl-L-glutamate 5-phosphate + NADPH + H+ (R03443, EC 1.2.1.38). Catalysed by N-acetyl-gamma-glutamyl-phosphate reductase: argC (OF852_04625).
4. N-Acetyl-L-glutamate 5-semialdehyde => N-Acetylornithine. N-Acetylornithine + 2-Oxoglutarate <=> N-Acetyl-L-glutamate 5-semialdehyde + L-Glutamate (R02283, EC 2.6.1.11). Catalysed by acetylornithine/N-succinyldiaminopimelate aminotransferase: OF852_04610.
5. N-Acetylornithine <=> L-Ornithine. N-Acetylornithine + L-Glutamate <=> L-Ornithine + N-Acetyl-L-glutamate (R02282, EC 2.3.1.35). Catalysed by glutamate N-acetyltransferase / amino-acid N-acetyltransferase: argJ.

Further reactions:
  L-Glutamate <=> Ammonia. L-Glutamate + NADP+ + H2O <=> 2-Oxoglutarate + Ammonia + NADPH + H+ (R00248, EC 1.4.1.4). Catalysed by glutamate dehydrogenase (NADP+): gdhA (OF852_12565).
  L-Glutamine => Ammonia. L-Glutamine + H2O <=> L-Glutamate + Ammonia (R00256, EC 3.5.1.2, 6.3.5.5). Catalysed by carbamoyl-phosphate synthase large subunit: carB; carbamoyl-phosphate synthase small subunit: carA; phosphoribosylformylglycinamidine synthase subunit PurQ / glutaminase: purQ (OF852_10675).
  2-Oxoglutarate => L-Glutamate. L-Aspartate + 2-Oxoglutarate <=> Oxaloacetate + L-Glutamate (R00355, EC 2.6.1.1). Catalysed by aspartate aminotransferase: OF852_08395.

Compounds on the reference map, across all species:
CO2; Ammonia; L-Glutamate; 2-Oxoglutarate; L-Aspartate; L-Arginine; L-Glutamine; L-Ornithine; Urea; Fumarate; Carbamoyl phosphate; L-Citrulline; N-Acetylornithine; N-Acetyl-L-glutamate; Urea-1-carboxylate; N-Acetyl-L-glutamate 5-semialdehyde; N-(L-Arginino)succinate; N-Acetyl-L-glutamate 5-phosphate; N-Acetyl-L-citrulline; LysW-L-glutamate; LysW-L-glutamyl 5-phosphate; LysW-L-glutamate 5-semialdehyde; LysW-L-ornithine

Modules complete in this genome:
  Ornithine biosynthesis, glutamate => ornithine (M00028)
  Arginine biosynthesis, ornithine => arginine (M00844)
  Ornithine-ammonia cycle (M00978)

Related pathways:
  Citrate cycle (TCA cycle); Pyrimidine metabolism; Alanine, aspartate and glutamate metabolism; Arginine and proline metabolism; D-Amino acid metabolism; Nitrogen metabolism
